# RNA processing > pre-mRNA splicing > spliceosome assembly and disassembly > RNA helicase activities > RNA helicase (Prp22)

Organism: Anthoceros agrestis
Source: MapMan bin assignment (PLAZA 5.0)

Genes assigned to this bin (1):
- AagrBONN_evm.TU.Sc2ySwM_228.1787

Identifier: 16.2.7.1.7
Parent bin: RNA processing > pre-mRNA splicing > spliceosome assembly and disassembly > RNA helicase activities
